A KEGG organism pathway
Organism: Pseudomonas vanderleydeniana (Prokaryotes > Bacteria > other Gammaproteobacteria > Pseudomonas)
Derived from the reference map by orthology, which does not show that the pathway is active here.

Reactions
- Homogentisate => 4-Maleylacetoacetate. Homogentisate + Oxygen <=> 4-Maleylacetoacetate (R02519, EC 1.13.11.5). Catalysed by homogentisate 1,2-dioxygenase: hmgA (HU752_027680).
- 4-Maleylacetoacetate <=> 4-Fumarylacetoacetate (R03181, EC 5.2.1.2). Catalysed by maleylacetoacetate isomerase: maiA (HU752_027670).
- 4-Fumarylacetoacetate => Fumarate + Acetoacetate. Acetoacetate + Fumarate <=> 4-Fumarylacetoacetate + H2O (R01364, EC 3.7.1.2). Catalysed by fumarylacetoacetase: fahA (HU752_027675).
- Acrylic acid => Propenoyl-CoA. Acetyl-CoA + Acrylic acid <=> Acetate + Propenoyl-CoA (R05509, EC 2.8.3.12). Catalysed by glutaconate CoA-transferase, subunit A: HU752_007650; glutaconate CoA-transferase, subunit B: HU752_007655.
- Acrylamide => Acrylic acid. Acrylic acid + Ammonia <=> Acrylamide + H2O (R05551, EC 3.5.1.4). Catalysed by amidase: HU752_012675, HU752_018940, HU752_021990.
- Phenylacetaldehyde => Phenylacetic acid. Phenylacetaldehyde + NAD+ + H2O <=> Phenylacetic acid + NADH + H+ (R02536, EC 1.2.1.39). Catalysed by phenylacetaldehyde dehydrogenase: HU752_011585, HU752_028870.
- 2-Phenylacetamide => Phenylacetic acid. 2-Phenylacetamide + H2O <=> Phenylacetic acid + Ammonia (R02540, EC 3.5.1.4). Catalysed by amidase: HU752_012675, HU752_018940, HU752_021990.
- Phenylacetonitrile => Phenylacetic acid. Phenylacetonitrile + 2 H2O <=> Phenylacetic acid + Ammonia (R07855, EC 3.5.5.1). Catalysed by nitrilase: HU752_023135.

This pathway is Styrene degradation - Pseudomonas vanderleydeniana.
KEGG pathway pvw00643
Class: Metabolism > Xenobiotics biodegradation and metabolism
